PRPP biosynthesis

Organism: Oryza sativa japonica
Source: OryzaCyc PMN 17 (computationally predicted pathway/genome database)

Identifier: PWY0-662
Pathway class: Sugar Phosphate Biosynthesis
References: PMID 28031352

Summary:
Supporting evidence for this pathway in Oryza sativa Japonica Group: This pathway is on the list of Common Viridiplantae Pathways (CVP) generated for the COMET project, which includes pathways that are thought to be present in all or most Viridiplantae species including algae. All UPP pathways are automatically imported into databases regardless of Pathologic predictions. Summary from MetaCyc: 5-Phospho-α-D-ribose 1-diphosphate (PRPP) is an important metabolite required in the biosynthesis of purine and pyrimidine nucleotides, the amino acids L-histidine and L-tryptophan, and the cofactors NAD and NADP. It is utilized in the biosynthesis of tetrahydromethanopterin in certain archaeal species and in the biosynthesis of mycolyl-arabinogalactan-peptidoglycan complex in Mycobacterium tuberculosis. PRPP was discovered in the mid-1950s while searching for an enzyme that converted orotate to UMP [PMID 14392173, 13525411]. The enzyme catalyzing the synthesis of PRPP, EC 2.7.6.1, is ubiquitous among free-living organisms. So far, only certain obligate intracellular parasites such as some Chlamydia and Rickettsia species are known to lack the gene encoding it. Mammals contain three PRPP synthase-encoding genes, the yeast Saccharomyces cerevisiae contains five, and the plant Arabidopsis thaliana contains five genes as well [PMID 28031352].

Steps:
1. D-ribose 5-phosphate + ATP <=> H+ + 5-phospho-α-D-ribose 1-pyrophosphate + AMP (EC 2.7.6.1; PRPPSYN-RXN)
   enzyme: ribose-phosphate diphosphokinase, encoded by Os02g0517564, Os02g0127700, Os01g0723600, Os02g0714600, Os06g0617800, Os03g0100040

Genes (6): Os02g0517564, Os02g0127700, Os01g0723600, Os02g0714600, Os06g0617800, Os03g0100040
